# Peroxisome - Candidatus Methylomirabilis oxygeniifera
KEGG pathway mox04146
Organism: Candidatus Methylomirabilis oxygeniifera (Prokaryotes > Bacteria > Bacteria incertae sedis > Methylomirabilis)
Genes are placed on KEGG's reference pathway by orthology. The organism may not use every step.
Class: Cellular Processes > Transport and catabolism

Peroxisomes are essential organelles that play a key role in redox signalling and lipid homeostasis. They contribute to many crucial metabolic processes such as fatty acid oxidation, biosynthesis of ether lipids and free radical detoxification. The biogenesis of peroxisomes starts with the early peroxins PEX3, PEX16 and PEX19 and proceeds via several steps. The import of membrane proteins into peroxisomes needs PEX19 for recognition, targeting and insertion via docking at PEX3. Matrix proteins in the cytosol are recognized by peroxisomal targeting signals (PTS) and transported to the docking complex at the peroxisomal membrane. Peroxisomes' deficiencies lead to severe and often fatal inherited peroxisomal disorders (PD). PDs are usually classified in two groups. The first group is disorders of peroxisome biogenesis which include Zellweger syndrome, and the second group is single peroxisomal enzyme deficiencies.

## Genes
lcfA (DAMO_2604): Long-chain-fatty-acid--CoA ligase (Long-chain acyl-CoA synthetase) [K01897; EC 6.2.1.3]
icd (DAMO_1997): Isocitrate dehydrogenase [NADP] (IDH) (Oxalosuccinate decarboxylase) (NADP(+)-specific ICDH) (IDP) [K00031; EC 1.1.1.42]
DAMO_0395: Superoxide dismutase [K04564; EC 1.15.1.1]
